D-Amino acid metabolism - Polynucleobacter necessarius
KEGG pathway pne00470
Organism: Polynucleobacter necessarius (Prokaryotes > Bacteria > Betaproteobacteria > Polynucleobacter)
Projected from a reference pathway through KEGG orthologs, so not all of it need apply to this organism.
Only part of this genome's gene assignments is listed here.
Class: Metabolism > Metabolism of other amino acids

## Reactions
- L-Alanine <=> D-Alanine (R00401, EC 5.1.1.1). Catalysed by alanine racemase: Pnec_0923.
- D-Alanine => D-Alanyl-D-alanine. ATP + 2 D-Alanine <=> ADP + Orthophosphate + D-Alanyl-D-alanine (R01150, EC 6.3.2.4). Catalysed by D-alanine-D-alanine ligase: Pnec_0183.
- D-Glutamate => UDP-N-acetylmuramoyl-L-alanyl-D-glutamate. ATP + UDP-N-acetylmuramoyl-L-alanine + D-Glutamate <=> ADP + Orthophosphate + UDP-N-acetylmuramoyl-L-alanyl-D-glutamate (R02783, EC 6.3.2.9). Catalysed by UDP-N-acetylmuramoylalanine--D-glutamate ligase: Pnec_0179.
- L-Glutamate <=> D-Glutamate (R00260, EC 5.1.1.3). Catalysed by glutamate racemase: Pnec_0754.
- LL-2,6-Diaminoheptanedioate <=> meso-2,6-Diaminoheptanedioate (R02735, EC 5.1.1.7). Catalysed by diaminopimelate epimerase: Pnec_1723.
- meso-2,6-Diaminoheptanedioate => L-Lysine. meso-2,6-Diaminoheptanedioate <=> L-Lysine + CO2 (R00451, EC 4.1.1.20). Catalysed by diaminopimelate decarboxylase: Pnec_0083.
